Organism: Halorubrum sodomense. Proteins placed by automatic annotation (unreviewed entries).

Sub-pathway: L-valine from pyruvate
Step 1 of 4: acetolactate synthase (EC 2.2.1.6). Genes: SAMN04487937_2056 (A0A1I6GTM0)
  2 pyruvate + H(+) = (2S)-2-acetolactate + CO2 [RHEA:25249]
Step 2 of 4: ketol-acid reductoisomerase (NADP(+)) (EC 1.1.1.86); ketol-acid reductoisomerase [NAD(P)(+)] (EC 1.1.1.383); ketol-acid reductoisomerase (NAD(+)) (EC 1.1.1.382). Genes: ilvC (SAMN04487937_2058, A0A1I6GU39)
  (2R)-2,3-dihydroxy-3-methylbutanoate + NADP(+) = (2S)-2-acetolactate + NADPH + H(+) [RHEA:22068]
  (2R,3R)-2,3-dihydroxy-3-methylpentanoate + NADP(+) = (S)-2-ethyl-2-hydroxy-3-oxobutanoate + NADPH + H(+) [RHEA:13493]
  (2R)-2,3-dihydroxy-3-methylbutanoate + NAD(+) = (2S)-2-acetolactate + NADH + H(+) [RHEA:30627]
Step 3 of 4: dihydroxy-acid dehydratase (EC 4.2.1.9). Genes: ilvD (SAMN04487937_2454, A0A1I6H536)
  (2R,3R)-2,3-dihydroxy-3-methylpentanoate = (S)-3-methyl-2-oxopentanoate + H2O [RHEA:27694]
  (2R)-2,3-dihydroxy-3-methylbutanoate = 3-methyl-2-oxobutanoate + H2O [RHEA:24809]
Step 4 of 4: branched-chain-amino-acid transaminase (EC 2.6.1.42). Genes: ilvE (SAMN04487937_1219, A0A1I6FUJ2)
  L-valine + 2-oxoglutarate = 3-methyl-2-oxobutanoate + L-glutamate [RHEA:24813]
  L-isoleucine + 2-oxoglutarate = (S)-3-methyl-2-oxopentanoate + L-glutamate [RHEA:24801]
  L-leucine + 2-oxoglutarate = 4-methyl-2-oxopentanoate + L-glutamate [RHEA:18321]

Not placed at a step:
Other members. Genes: SAMN04487937_2057 (A0A1I6GTV5)

Pathway: L-valine biosynthesis (amino-acid biosynthesis) in Halorubrum sodomense.
